Carbohydrate-active enzymes of one genome, by CAZy family (locus or protein name [GenBank protein]).
Glycoside Hydrolases (GH) in 36 proteins; GlycosylTransferases (GT) in 66 proteins; Carbohydrate Esterases (CE) in 4 proteins; Carbohydrate-Binding Modules (CBM) in 11 proteins

GH1
  OOT43_00640 [UZR29164.1]
GH3
  OOT43_05535 (NagZ) [UZR30103.1]
GH5+CBM2
  OOT43_08110 [UZR30585.1]
GH13
  OOT43_17495 [UZR28491.1]
  OOT43_15805 [UZR28164.1]
GH18
  OOT43_19155 [UZR28800.1]
GH18+CBM73+CBM73
  OOT43_15925 [UZR31042.1]
GH23
  OOT43_11940 [UZR27445.1]
  OOT43_14285 [UZR27879.1]
  OOT43_01115 [UZR29257.1]
  OOT43_04620 [UZR29925.1]
  OOT43_05650 [UZR30126.1]
GH23+CBM50
  OOT43_05755 [UZR30147.1]
  OOT43_07520 [UZR30472.1]
GH24
  OOT43_09255 [UZR30796.1]
  OOT43_15370 [UZR28078.1]
GH35
  OOT43_17490 [UZR28490.1]
GH57
  OOT43_20070 [UZR28974.1]
GH77
  OOT43_01590 (MalQ) [UZR29352.1]
GH94
  OOT43_03155 [UZR29645.1]
GH103
  OOT43_20090 (MltB) [UZR28978.1]
GH171
  OOT43_13950 [UZR27819.1]
GH186
  OOT43_12840 [UZR27616.1]
  OOT43_11745 [UZR27407.1]
  OOT43_18455 [UZR28667.1]
GHnc
  OOT43_17920 (fragment) [UZR28571.1]
  OOT43_07295 [UZR30429.1]
  OOT43_13295 [UZR27700.1]
  OOT43_20085 [UZR28977.1]
  OOT43_05595 (MltG) [UZR30115.1]
GT1
  OOT43_11680 (fragment) [UZR27394.1]
  OOT43_13445 [UZR27730.1]
  OOT43_11675 (fragment) [UZR27393.1]
  OOT43_06860 [UZR30353.1]
  OOT43_15025 [UZR28014.1]
GT2
  OOT43_08080 (PgaC) [UZR30579.1]
  OOT43_16560 [UZR28311.1]
  OOT43_07305 [UZR30431.1]
  OOT43_19650 [UZR28897.1]
  OOT43_16565 [UZR28312.1]
  OOT43_16580 [UZR28315.1]
  OOT43_14975 [UZR28004.1]
  OOT43_12190 [UZR27493.1]
  OOT43_16570 [UZR28313.1]
  OOT43_01850 [UZR29401.1]
  OOT43_18865 [UZR28744.1]
  OOT43_11760 [UZR27409.1]
  OOT43_01460 [UZR29326.1]
  OOT43_01845 [UZR29400.1]
  OOT43_12850 (MdoH) [UZR27618.1]
  OOT43_18765 [UZR28728.1]
  OOT43_01885 [UZR29408.1]
  OOT43_16575 [UZR28314.1]
GT2+GT2+GT4
  OOT43_16075 [UZR28215.1]
GT4
  OOT43_08645 [UZR30685.1]
  OOT43_18790 [UZR28733.1]
  OOT43_01855 [UZR29402.1]
  OOT43_11690 [UZR27396.1]
  OOT43_18930 [UZR28757.1]
  OOT43_20370 [UZR29031.1]
  OOT43_07765 [UZR30519.1]
  OOT43_20360 [UZR29029.1]
  OOT43_01880 [UZR29407.1]
  OOT43_17475 [UZR28487.1]
  OOT43_16125 [UZR28225.1]
  OOT43_16510 [UZR28301.1]
  OOT43_01860 [UZR29403.1]
  OOT43_07770 [UZR30520.1]
  OOT43_18815 [UZR28736.1]
  OOT43_18830 [UZR28738.1]
  OOT43_16555 [UZR28310.1]
  OOT43_11700 [UZR27398.1]
GT5
  OOT43_01575 (GlgA) [UZR29349.1]
  OOT43_15800 (GlgA) [UZR28163.1]
GT9
  OOT43_14840 [UZR27981.1]
GT19
  OOT43_10075 (LpxB) [UZR30955.1]
GT21
  OOT43_15075 [UZR28022.1]
GT25
  OOT43_01905 [UZR29412.1]
GT26
  OOT43_01835 [UZR29398.1]
GT28
  OOT43_07840 (MurG) [UZR30533.1]
GT30
  OOT43_05780 (WaaA) [UZR30152.1]
GT35
  OOT43_12460 [UZR27547.1]
  OOT43_16160 [UZR28232.1]
GT39
  OOT43_19655 [UZR28898.1]
GT41
  OOT43_01380 [UZR29310.1]
GT51
  OOT43_11400 (PbpC) [UZR27341.1]
  OOT43_00650 (PbpC) [UZR29166.1]
  OOT43_02380 (MrcB) [UZR29501.1]
  OOT43_14440 [UZR27909.1]
GT83
  OOT43_09620 [UZR30866.1]
GT84+GH189+GH94
  OOT43_03860 [UZR29783.1]
GT119
  OOT43_07845 (FtsW) [UZR30534.1]
  OOT43_12265 (RodA) [UZR27508.1]
GTnc
  OOT43_01390 [UZR29312.1]
CE4
  OOT43_05050 [UZR30007.1]
CE4+GH153
  OOT43_08085 (PgaB) [UZR30580.1]
CE11
  OOT43_07805 (LpxC) [UZR30527.1]
CEnc+GT2
  OOT43_16090 [UZR28218.1]
CBM2
  OOT43_12550 [UZR27563.1]
CBM2+CBM2+CBM2+CBM2
  OOT43_01480 [UZR29330.1]
CBM2+GH18
  OOT43_14615 [UZR27942.1]
CBM32
  OOT43_08565 [UZR30670.1]
CBM48+GH13
  OOT43_14325 (GlgX) [UZR27887.1]
CBM50
  OOT43_14115 [UZR27849.1]
CBMnc+GH13
  OOT43_01580 (GlgB) [UZR29350.1]

The entry described above is Methylococcus mesophilus 16-5.